# Butanoate metabolism - Thermosipho africanus
KEGG pathway taf00650
Organism: Thermosipho africanus (Prokaryotes > Bacteria > Thermotogota > Thermosipho)
Genes are placed on KEGG's reference pathway by orthology. The organism may not use every step.
Class: Metabolism > Carbohydrate metabolism

[Reactions]
Acetyl-CoA <=> Acetoacetyl-CoA. 2 Acetyl-CoA <=> CoA + Acetoacetyl-CoA (R00238, EC 2.3.1.9). Catalysed by acetyl-CoA C-acetyltransferase: THA_1440.
Acetoacetyl-CoA <=> Acetoacetate. Acetoacetyl-CoA + Acetate <=> Acetoacetate + Acetyl-CoA (R01359, EC 2.8.3.8). Catalysed by acetate CoA/acetoacetate CoA-transferase alpha subunit: THA_1442; acetate CoA/acetoacetate CoA-transferase beta subunit: THA_1441.
Pyruvate => Acetyl-CoA. 2 Reduced ferredoxin + Acetyl-CoA + CO2 + 2 H+ <=> 2 Oxidized ferredoxin + Pyruvate + CoA (R01196, EC 1.2.7.1, 1.2.7.11). Catalysed by pyruvate ferredoxin oxidoreductase alpha subunit: THA_519; pyruvate ferredoxin oxidoreductase beta subunit: THA_518; pyruvate ferredoxin oxidoreductase delta subunit: THA_520; pyruvate ferredoxin oxidoreductase gamma subunit: THA_521; 2-oxoglutarate/2-oxoacid ferredoxin oxidoreductase subunit alpha: THA_190, THA_1977, vorB (THA_336); 2-oxoglutarate/2-oxoacid ferredoxin oxidoreductase subunit beta: THA_1978, THA_335, THA_97.
Butanoyl-CoA <=> Butanoylphosphate. Butanoyl-CoA + Orthophosphate <=> CoA + Butanoylphosphate (R01174, EC 2.3.1.19). Catalysed by phosphate butyryltransferase: THA_222, THA_340.
Butanoyl-CoA => Crotonoyl-CoA. Butanoyl-CoA + FAD <=> FADH2 + Crotonoyl-CoA (R01175, EC 1.3.8.1). Catalysed by butyryl-CoA dehydrogenase: THA_730.
Butanoyl-CoA <=> Butanoic acid. Butanoyl-CoA + Acetate <=> Butanoic acid + Acetyl-CoA (R01179, EC 2.8.3.8). Catalysed by acetate CoA/acetoacetate CoA-transferase alpha subunit: THA_1442; acetate CoA/acetoacetate CoA-transferase beta subunit: THA_1441.
Butanoic acid <=> Butanoylphosphate. ATP + Butanoic acid <=> ADP + Butanoylphosphate (R01688, EC 2.7.2.7). Catalysed by butyrate kinase: THA_339, THA_341.
(R)-3-Hydroxybutanoyl-CoA <=> Crotonoyl-CoA. (R)-3-Hydroxybutanoyl-CoA <=> Crotonoyl-CoA + H2O (R03027, EC 4.2.1.55). Catalysed by 3-hydroxybutyryl-CoA dehydratase: THA_425.
Glutaconyl-1-CoA => Crotonoyl-CoA. Glutaconyl-1-CoA <=> Crotonoyl-CoA + CO2 (R03028, EC 1.3.8.6, 7.2.4.5). Catalysed by carboxybiotin decarboxylase: THA_192; glutaconyl-CoA/methylmalonyl-CoA decarboxylase subunit gamma: THA_1416; glutaconyl-CoA/methylmalonyl-CoA decarboxylase subunit delta: THA_1417.

[Compounds on the reference map, across all species]
Pyruvate; Acetyl-CoA; L-Glutamate; 2-Oxoglutarate; Succinate; Succinyl-CoA; Fumarate; Methanol; Butanoyl-CoA; Acetoacetate; Acetone; Succinate semialdehyde; Butanoic acid; Acetoacetyl-CoA; 4-Aminobutanoate; (S)-3-Hydroxy-3-methylglutaryl-CoA; (R)-Malate; Diacetyl; (R)-Acetoin; Crotonoyl-CoA; 4-Hydroxybutanoic acid; (R)-3-Hydroxybutanoate; (S)-3-Hydroxybutanoyl-CoA; Maleic acid; Butanal; (S)-Acetoin; Propan-2-ol; Vinylacetyl-CoA; Glutaconyl-1-CoA; Butanoylphosphate; 2-Hydroxyglutarate; (R,R)-Butane-2,3-diol; (S,S)-Butane-2,3-diol; 2-Hydroxyglutaryl-CoA; (R)-3-Hydroxybutanoyl-CoA; (R)-3-((R)-3-Hydroxybutanoyloxy)butanoate; (S)-2-Acetolactate; 1-Butanol; Poly-beta-hydroxybutyrate; 3-Butynoate; 3-Butyn-1-al; 3-Butyn-1-ol; 4-Hydroxybutyryl-CoA; Methyl acetate; meso-2,3-Butanediol; Propane; Butane

[Related pathways]
Glycolysis / Gluconeogenesis; Citrate cycle (TCA cycle); Alanine, aspartate and glutamate metabolism; Arginine and proline metabolism; Pyruvate metabolism; Vitamin B6 metabolism
